A KEGG organism pathway
Organism: Acidipropionibacterium virtanenii (Prokaryotes > Bacteria > Actinomycetota > Acidipropionibacterium)
Projected from a reference pathway through KEGG orthologs, so not all of it need apply to this organism.

## Reactions
UDP-glucose => UDP-glucuronate. UDP-glucose + H2O + 2 NAD+ <=> UDP-glucuronate + 2 NADH + 2 H+ (R00286, EC 1.1.1.22). Catalysed by UDPglucose 6-dehydrogenase: ugd (JS278_02206).
beta-D-Glucuronoside => D-Glucuronate. H2O + beta-D-Glucuronoside <=> D-Glucuronate + Alcohol (R01478, EC 3.2.1.31). Catalysed by beta-glucuronidase: uidA (JS278_02944).
Ascorbate => L-Ascorbate 6-phosphate. Protein N(pi)-phospho-L-histidine + Ascorbate <=> Protein histidine + L-Ascorbate 6-phosphate (R07671, EC 2.7.1.194). Catalysed by ascorbate PTS system EIIA or EIIAB component: cmtB (JS278_00451); ascorbate PTS system EIIB component: JS278_00452; ascorbate PTS system EIIC component: ulaA (JS278_00453).
L-Ribulose 5-phosphate <=> D-Xylulose 5-phosphate (R05850, EC 5.1.3.4). Catalysed by L-ribulose-5-phosphate 4-epimerase: ulaF (JS278_01367).

The pathway described above: Ascorbate and aldarate metabolism - Acidipropionibacterium virtanenii
KEGG pathway acij00053
Class: Metabolism > Carbohydrate metabolism
